Vesicle trafficking > post-Golgi trafficking > vesicle tethering > RAB5-RAB7-dependent pathway > MON1-CCZ1 RAB7 nucleotide exchange factor complex > component CCZ1
Utricularia gibba, MapMan bin assignment (PLAZA 5.0)

Identifier: 22.3.4.5.5.2
Parent bin: Vesicle trafficking > post-Golgi trafficking > vesicle tethering > RAB5-RAB7-dependent pathway > MON1-CCZ1 RAB7 nucleotide exchange factor complex

Genes assigned to this bin (1):
- unitig_21.g20969
